Organism: Solanum lycopersicum
Source: MapMan bin assignment (PLAZA 5.0)

Subgroup 1 (8):
- Solyc07g064880.4
- sumo (SUMO protein)
- Solyc09g092025.1
- LOC104649407 (uncharacterized LOC104649407)
- Solyc12g006003.1
- LOC101268701 (small ubiquitin-related modifier 1)
- LOC101262184 (uncharacterized LOC101262184)
- Solyc09g091887.1

Activating E1 heterodimer (2):
- LOC101249529 (SUMO-activating enzyme subunit 1B-1)
- LOC101267748 (SUMO-activating enzyme subunit 2)

E2 enzyme (6):
- LOC101244048 (SUMO-conjugating enzyme SCE1)
- LOC101247296 (SUMO-conjugating enzyme SCE1)
- LOC101248192 (SUMO-conjugating enzyme SCE1)
- LOC101260621 (SUMO-conjugating enzyme SCE1-like)
- Solyc03g112720.4
- Solyc07g021660.2

E3 ligase activities (4):
- LOC101244877 (E3 SUMO-protein ligase SIZ1-like)
- LOC101262030 (E3 SUMO-protein ligase MMS21)
- SIZ1 (E3 SUMO-protein ligase SIZ1)
- Solyc06g010100.2

Chain-forming-ligase E4 enzyme (2):
- Solyc01g095130.4
- LOC101255315 (E4 SUMO-protein ligase PIAL2)

MapMan bin: Protein homeostasis > ubiquitin-proteasome system > ubiquitin-fold protein conjugation > SUMO conjugation (sumoylation)
Identifier: 19.2.2.2
Parent bin: Protein homeostasis > ubiquitin-proteasome system > ubiquitin-fold protein conjugation
Child terms with annotated genes: Protein homeostasis > ubiquitin-proteasome system > ubiquitin-fold protein conjugation > SUMO conjugation (sumoylation) > ubiquitin-fold protein (SUMO) (8); Protein homeostasis > ubiquitin-proteasome system > ubiquitin-fold protein conjugation > SUMO conjugation (sumoylation) > SUMO activating E1 heterodimer (2); Protein homeostasis > ubiquitin-proteasome system > ubiquitin-fold protein conjugation > SUMO conjugation (sumoylation) > SUMO conjugation E2 enzyme (SCE1) (6); Protein homeostasis > ubiquitin-proteasome system > ubiquitin-fold protein conjugation > SUMO conjugation (sumoylation) > SUMO E3 ligase activities (4); Protein homeostasis > ubiquitin-proteasome system > ubiquitin-fold protein conjugation > SUMO conjugation (sumoylation) > SUMO chain-forming-ligase E4 enzyme (PIAL) (2)
